Histidine metabolism in Desulfovibrio oxyclinae DSM 11498
Subsystem of EMBL GEMs Desulfovibrio oxyclinae DSM 11498, a genome-scale metabolic model of Desulfovibrio oxyclinae DSM 11498. It holds 14 reactions and 15 genes.
The model file names no subsystems; reactions are grouped by the subsystem or pathway that their identifiers have in BiGG, VMH, KEGG or MetaCyc, so a group may be only a fragment of its pathway.

reaction | equation | compartment | EC | gene rule | PMID
Phosphoribosylpyrophosphate synthetase | ATP + Alpha-D-Ribose 5-phosphate <=> AMP + H+ + 5-Phospho-alpha-D-ribose 1-diphosphate | cytosol | 2.7.6.1 | WP_018125080.1 | -
ATP phosphoribosyltransferase | ATP + 5-Phospho-alpha-D-ribose 1-diphosphate => Diphosphate + 1-(5-Phosphoribosyl)-ATP | cytosol | 2.4.2.17 | WP_018124270.1 | -
Phosphoribosyl-ATP pyrophosphatase | H2O + 1-(5-Phosphoribosyl)-ATP => H+ + Diphosphate + 1-(5-Phosphoribosyl)-AMP | cytosol | 3.6.1.31 | WP_018124269.1 | -
Phosphoribosyl-AMP cyclohydrolase | H2O + 1-(5-Phosphoribosyl)-AMP => 1-(5-Phosphoribosyl)-5-[(5-phosphoribosylamino)methylideneamino]imidazole-4-carboxamide | cytosol | 3.5.4.19 | WP_018124269.1 | -
1-(5-phosphoribosyl)-5-[(5-phosphoribosylamino)methylideneamino)imidazole-4-carboxamide isomerase | 1-(5-Phosphoribosyl)-5-[(5-phosphoribosylamino)methylideneamino]imidazole-4-carboxamide <=> 5-[(5-phospho-1-deoxyribulos-1-ylamino)methylideneamino]-1-(5-phosphoribosyl)imidazole-4-carboxamide | cytosol | 5.3.1.16 | WP_018124015.1 | -
Imidazole-glycerol-3-phosphate synthase | L-Glutamine + 5-[(5-phospho-1-deoxyribulos-1-ylamino)methylideneamino]-1-(5-phosphoribosyl)imidazole-4-carboxamide => 5-Amino-1-(5-Phospho-D-ribosyl)imidazole-4-carboxamide + D-erythro-1-(Imidazol-4-yl)glycerol 3-phosphate + L-Glutamate + H+ | cytosol | 4.1.3.- | WP_018123168.1 or (WP_018123168.1 and WP_018123169.1) | -
Imidazoleglycerol-phosphate dehydratase | D-erythro-1-(Imidazol-4-yl)glycerol 3-phosphate => H2O + 3-(Imidazol-4-yl)-2-oxopropyl phosphate | cytosol | 4.2.1.19 | WP_018124017.1 | -
Histidinol-phosphate transaminase | L-Glutamate + 3-(Imidazol-4-yl)-2-oxopropyl phosphate => 2-Oxoglutarate + L-Histidinol phosphate | cytosol | 2.6.1.9 | WP_018124626.1 | -
Histidinol-phosphatase | H2O + L-Histidinol phosphate => L-Histidinol + Phosphate | cytosol | 3.1.3.15 | WP_018125213.1 or WP_018125857.1 | -
Histidinol dehydrogenase | H2O + L-Histidinol + 2 NAD+ => 3 H+ + L-Histidine + 2 NADH | cytosol | 1.1.1.23 | WP_018123249.1 | -
Histidase r | L-Histidine => Ammonium + Urocanate | cytosol | 4.3.1.3 | WP_018123856.1 | -
Urocanase | H2O + Urocanate => 4-Imidazolone-5-propanoate | cytosol | 4.2.1.49 | WP_018123859.1 | -
Imidazolonepropionase | H2O + 4-Imidazolone-5-propanoate => H+ + N-Formimidoyl-L-glutamate | cytosol | 3.5.2.7 | WP_018123858.1 | -
Formimidoylglutamase | H+ + H2O + N-Formimidoyl-L-glutamate => L-Glutamate + Formamide | cytosol | 3.5.3.8 | WP_083909143.1 | -